Organism: Porphyromonas loveana. Proteins placed by automatic annotation (unreviewed entries).

Sub-pathway: L-serine from 3-phospho-D-glycerate
Step 2 of 3: phosphoserine transaminase (EC 2.6.1.52). Genes: serC (C7382_10289, A0A2U1FPC3)
  O-phospho-L-serine + 2-oxoglutarate = 3-phosphooxypyruvate + L-glutamate [RHEA:14329]
  4-(phosphooxy)-L-threonine + 2-oxoglutarate = (R)-3-hydroxy-2-oxo-4-phosphooxybutanoate + L-glutamate [RHEA:16573]
Step 3 of 3: phosphoserine phosphatase (EC 3.1.3.3). Genes: C7382_10493 (A0A2U1FKY6)
  O-phospho-L-serine + H2O = L-serine + phosphate [RHEA:21208]
  O-phospho-D-serine + H2O = D-serine + phosphate [RHEA:24873]
Step 3 of 3: phosphoserine phosphatase (EC 3.1.3.3). Genes: C7382_10811 (A0A2U1FC92)
  O-phospho-D-serine + H2O = D-serine + phosphate [RHEA:24873]
  O-phospho-L-serine + H2O = L-serine + phosphate [RHEA:21208]

Pathway: L-serine biosynthesis (amino-acid biosynthesis) in Porphyromonas loveana.
